Dimethylallyl diphosphate biosynthesis in Cryobacterium glaciale

Class: Isoprenoid biosynthesis. Proteins placed by automatic annotation (unreviewed entries).

Sub-pathway: dimethylallyl diphosphate from (2E)-4-hydroxy-3-methylbutenyl diphosphate
Step 1 of 1: 4-hydroxy-3-methylbut-2-enyl diphosphate reductase (EC 1.17.7.4). Genes: ispH (E3O06_12905, A0A4R8UT32)
  isopentenyl diphosphate + 2 oxidized [2Fe-2S]-[ferredoxin] + H2O = (2E)-4-hydroxy-3-methylbut-2-enyl diphosphate + 2 reduced [2Fe-2S]-[ferredoxin] + 2 H(+) [RHEA:24488]
  dimethylallyl diphosphate + 2 oxidized [2Fe-2S]-[ferredoxin] + H2O = (2E)-4-hydroxy-3-methylbut-2-enyl diphosphate + 2 reduced [2Fe-2S]-[ferredoxin] + 2 H(+) [RHEA:24825]

Sub-pathway: dimethylallyl diphosphate from isopentenyl diphosphate
Step 1 of 1: isopentenyl-diphosphate Delta-isomerase (EC 5.3.3.2). Genes: idi (E3O06_15185, A0A4V3I7N0)
  isopentenyl diphosphate = dimethylallyl diphosphate [RHEA:23284]
